Pyruvate fermentation in Halalkalibacter wakoensis JCM 9140

Class: Fermentation. Proteins placed by automatic annotation (unreviewed entries).

Sub-pathway: formate from pyruvate
Step 1 of 1: formate C-acetyltransferase (EC 2.3.1.54). Genes: JCM9140_1156 (W4PZL0)
  formate + acetyl-CoA = pyruvate + CoA [RHEA:11844]
